Phosphate and sulfur in Runella limosa DSM 17973
Subsystem of EMBL GEMs Runella limosa DSM 17973, a genome-scale metabolic model of Runella limosa DSM 17973. It holds 7 reactions and 1 gene.
The model file names no subsystems; reactions are grouped by the subsystem or pathway that their identifiers have in BiGG, VMH, KEGG or MetaCyc, so a group may be only a fragment of its pathway.

reaction | equation | compartment | EC | gene rule | PMID
FMN dependent monooxygenase  ethanesulfonate | O2 + Ethanesulfonate + Flavin mononucleotide reduced -> Acetaldehyde + FMN + H+ + H2O + Sulfite | cytosol | - | WP_028526021.1 | -
FmnRD dependent monooxygenase  methanesulfonate | Methanesulfonate + O2 + Flavin mononucleotide reduced -> Formaldehyde + FMN + H+ + H2O + Sulfite | cytosol | - | WP_028526021.1 | -
FMN dependent monooxygenase  butanesulfonate | O2 + Butanesulfonate + Flavin mononucleotide reduced -> Butanal + FMN + H+ + H2O + Sulfite | cytosol | - | WP_028526021.1 | -
FMN dependent monooxygenase  hexanesulfonate | O2 + Flavin mononucleotide reduced + Hexanesulfonate -> FMN + H+ + H2O + Sulfite + Hexanal | cytosol | - | WP_028526021.1 | -
FMN dependent monooxygenase  taurine | O2 + Taurine + Flavin mononucleotide reduced -> FMN + H+ + H2O + Sulfite + Aminoacetaldehyde | cytosol | - | WP_028526021.1 | -
FMN dependent monooxygenase  sulfoacetate | O2 + Flavin mononucleotide reduced + Sulfoacetate -> FMN + Glyoxylate + H+ + H2O + Sulfite | cytosol | - | WP_028526021.1 | -
FMN dependent monooxygenase  isethionate | O2 + Flavin mononucleotide reduced + Isethionate -> FMN + Glycolaldehyde + H+ + H2O + Sulfite | cytosol | - | WP_028526021.1 | -